A pathway in Pan troglodytes.

How the pathway is wired (the order is not curated; it follows the arrows of the diagram):
1. (TRB, CD247, CD247 {P}, CD3E, CD3D, CD3G, TRA) -> ZAP70 {P} (inhibited by PTPN6; TCR stimulation leads to tyrosine phosphorylation of CD3E and its binding to the SH2 domains of ZAP-70 in Jurkat T cells.)
2. ZAP70 {P} -> ZAP70 {P}
3. ZAP70 {P} -> LAT {P}
4. ZAP70 {P} -> GRB2 {P}
5. ZAP70 {P} -> LCP2 {P}
6. LAT {P} -> (PIK3R2, PIK3R1)
7. LAT {P} is linked to GRB2 {P} (Upon TCR activation, LAT associates with GRB2 in human Jurkat T cells.)
8. LAT {P} -> PLCG1 {P}
9. LAT {P} -> GRAP2 (Upon TCR activation, LAT associates with GRAP2 in Jurkat T cells.)
10. LAT {P} -> MAP4K1
11. PLCG1 {P} -> DAG (dashed line)
12. DAG -> PRKCQ {P} (dashed line)
13. PRKCQ {P} -> (CARD11, MALT1, BCL10 {P, Ub}) (dashed line)
14. (CARD11, MALT1, BCL10 {P, Ub}) -> TRAF6 (TCR stimulation induces the oligomerization of MALT1 Oligomerized MALT1 associates with TRAF6 in human Jurkat T cells.; The interaction enhances oligomerization and subsequent ubiquitination of TRAF6 and NEMO, thereby resulting in the activation of TAK1 and IKK.)
15. TRAF6 is linked to IKBKG
16. GRAP2 -> MAP4K1
17. MAP4K1 -> CARD11
18. MAP4K1 is linked to IKBKB {P} (HPK1 interacts with IKKط®آ² in T cells and mediates phosphorylation of IKKط®آ² and activation of NF-ط®ط›B upon TCR stimulation)
19. IKBKB {P} -> NFKBIA {P} [nucleus] (Stimulation of TCR induces the phosphorylation of NFKBIA by IKBKB)
20. NFKBIA {P} [nucleus] -> NFKB1 [nucleus] (dashed line)
21. LCP2 {P} -> VAV1 {P}
22. LCP2 {P} -> PLCG1 {P}
23. CD8A -> LCK {P}
24. LCK {P} -> ZAP70 {P} (TCR stimulation leads to phosphorylation of ZAP70 by LCK on Tyr474 which efficiently interacts with Shc in activated Jurkat cells.)
25. LCK {P} -> SH2B3
26. LCK {P} -> ITK {P}
27. ITK {P} -> LCP2 {P} (Upon TCR activation LCP2 and ITK associate in human Jurkat T cells)
28. ITK {P} -> PLCG1 {P}
29. CD28 -> PIK3R1 (Upon TCR activation CD28 associates with PIK3R1 and with PIK3R2 in human Jurkat T cells.)
30. CD3E -> ZAP70 {P}
31. RHOH -> LCK {P}
32. (SOCS1, CUL5, RNF7, TCEB2 (ELOB)) -| Cytokine receptor
33. UBASH3A -| ZAP70 {P}
34. UBASH3A -| IKBKG
35. PIK3R2 -> PDPK1 (dashed line)
36. PDPK1 -> AKT1 (dashed line)
37. AKT1 -> MAP3K8 (dashed line)
38. MAP3K8 -> MAP3K14 (TCR activation induces the association of Cot/TPL2 with NIK in human Jurkat T cells.)
39. MAP3K14 -> CHUK {P} (dashed line)
40. CHUK {P} -> NFKBIA {P} [nucleus]
41. CBLB -| VAV1 {P}
42. DGKZ -| DAG
43. DGKA -| DAG
44. SH2D1A -> PRKCQ {P}
45. TNFAIP3 -| MALT1

Also drawn, without a connecting line: TMEM222; GNA13; NDUFB10 [mitochondria]; FIBP; RASA2; SMARCB1 [nucleus]; PCBP2 [nucleus]; CDKN1B [nucleus]; ARIH2 [nucleus]; ZFP36L1 [nucleus]; MEF2D [nucleus]; RELA {P} [nucleus]; RPRD1B [nucleus]; AGO1 [nucleus]; REL {P} [nucleus]

Members (61): MAP4K1, CD5, LCP2, CBLB, NFKB1, REL, RELA, CHUK, IKBKB, NFKBIA, LCK, CD247, CARD11, ITK, PRKCQ, SH2B3, CD3E, GRAP2, GRB2, CD3D, PLCG1, CD3G, MALT1, BCL10, VAV1, PIK3R2, LAT, PIK3R1, CD8A, ZAP70, CD28, AKT1, PDPK1, MAP3K14, MAP3K8, IKBKG, TRAF6, TMEM222, GNA13, PTPN6, SOCS1, CUL5, RNF7, UBASH3A, FIBP, RASA2, DGKZ, DGKA, ELOB, TNFAIP3, SMARCB1, CDKN1B, ZFP36L1, RPRD1B, PCBP2, ARIH2, MEF2D, AGO1, RHOH, SH2D1A, NDUFB10

Compounds: DAG

Pathway name: Modulators of TCR signaling and T cell activation
Organism: Pan troglodytes. WikiPathways WP5072.
This pathway was inferred from Homo sapiens pathway WP5072.gpml (WP5072_r137799) with a 96.0% conversion rate.
Classified as: T cell receptor signaling pathway; T cell; signaling pathway

Modulators of TCR signaling and T cell activation from a genome-wide screen, with positive regulators on the left and negative regulators on the right (known and unknown). 
Adapted from Figure 2F from Shifrut et al., and originally adapted from NetPath.

Diagram labels: TCR signaling pathway; Negative regulators of T cell stimulation; T cell; Nucleus
References:
- Kandasamy K et al. (2010) NetPath: a public resource of curated signal transduction pathways. Genome Biol. PMID 20067622
- Shifrut E et al. (2018) Genome-wide CRISPR Screens in Primary Human T Cells Reveal Key Regulators of Immune Function. Cell. PMID 30449619